Arginine and proline metabolism in Bordetella trematum H044680328
Subsystem of EMBL GEMs Bordetella trematum H044680328, a genome-scale metabolic model of Bordetella trematum H044680328. It holds 39 reactions and 34 genes.
The model file names no subsystems; reactions are grouped by the subsystem or pathway that their identifiers have in BiGG, VMH, KEGG or MetaCyc, so a group may be only a fragment of its pathway.

reaction | equation | compartment | EC | gene rule | PMID
Acetylornithine deacetylase | N2-Acetyl-L-ornithine + H2O → Acetate + Ornithine | cytosol | 3.5.1.16 | argE | -
Ornithine carbamoyltransferase | Carbamoyl phosphate + Ornithine ⇌ L-Citrulline + H+ + Phosphate | cytosol | 2.1.3.3 | argF | -
Argininosuccinate synthase | L-Aspartate + ATP + L-Citrulline → AMP + N(omega)-(L-Arginino)succinate + H+ + Diphosphate | cytosol | 6.3.4.5 | argG | -
Argininosuccinate lyase | N(omega)-(L-Arginino)succinate ⇌ L-Arginine + Fumarate | cytosol | 4.3.2.1 | argG or argH | -
Arginine decarboxylase | L-Arginine + H+ → Agmatine + CO2 | cytosol | 4.1.1.19 | DY259_RS02590 | -
L Arginine pyruvate transaminase | L-Arginine + Pyruvate ⇌ L-Alanine + 2-Oxoarginine | cytosol | 2.6.1.84 | DY259_RS20060 | -
Oxoarginine decarboxylase | H+ + 2-Oxoarginine → CO2 + 4-Guanidinobutanal | cytosol | 4.1.1.75 | mdlC | -
4 Guanidinobutanoate | H2O + Nicotinamide adenine dinucleotide + 4-Guanidinobutanal → 2 H+ + Nicotinamide adenine dinucleotide - reduced + 4 Guanidinobutanoate | cytosol | 1.2.1.54 | DY259_RS11715 | -
4-Guanidinobutanoate amidinohydrolase | H2O + 4 Guanidinobutanoate → 4-Aminobutanoate + Urea | cytosol | 3.5.3.7 | - | -
4-aminobutyrate transaminase | 4-Aminobutanoate + 2-Oxoglutarate → L-Glutamate + Succinic semialdehyde | cytosol | 2.6.1.19 | DY259_RS05800 or WP_063491740.1 or DY259_RS16760 or WP_082832937.1 | -
N-acetylglutamate synthase | Acetyl-CoA + L-Glutamate → N-Acetyl-L-glutamate + Coenzyme A + H+ | cytosol | 2.3.1.1 | argA or argJ | -
Acetylglutamate kinase | N-Acetyl-L-glutamate + ATP → N-Acetyl-L-glutamyl 5-phosphate + ADP | cytosol | 2.7.2.8 | argB | -
N-acetyl-g-glutamyl-phosphate reductase | N-Acetyl-L-glutamate 5-semialdehyde + Nicotinamide adenine dinucleotide phosphate + Phosphate ⇌ N-Acetyl-L-glutamyl 5-phosphate + H+ + Nicotinamide adenine dinucleotide phosphate - reduced | cytosol | 1.2.1.38 | argC or argC | -
Acetylornithine transaminase | N2-Acetyl-L-ornithine + 2-Oxoglutarate ⇌ N-Acetyl-L-glutamate 5-semialdehyde + L-Glutamate | cytosol | 2.6.1.11 | DY259_RS19140 or DY259_RS00200 or WP_082832937.1 | -
N-acetylornithine deacetylase | N-Acetyl-L-glutamate 5-semialdehyde + H2O → Acetate + L-Glutamate 5-semialdehyde | cytosol | - | argE | -
L-glutamate 5-semialdehyde dehydratase (spontaneous) | L-Glutamate 5-semialdehyde → 1-Pyrroline-5-carboxylate + H+ + H2O | cytosol | - | none (spontaneous) | -
1-pyrroline-5-carboxylate dehydrogenase | 1-Pyrroline-5-carboxylate + 2 H2O + Nicotinamide adenine dinucleotide → L-Glutamate + H+ + Nicotinamide adenine dinucleotide - reduced | cytosol | 1.5.1.12 | paaN or putA | -
Glutamate 5-kinase | ATP + L-Glutamate → ADP + L-Glutamate 5-phosphate | cytosol | 2.7.2.11 | proB | -
Glutamate-5-semialdehyde dehydrogenase | L-Glutamate 5-phosphate + H+ + Nicotinamide adenine dinucleotide phosphate - reduced → L-Glutamate 5-semialdehyde + Nicotinamide adenine dinucleotide phosphate + Phosphate | cytosol | 1.2.1.41 | WP_025512748.1 | -
2-keto-4-methylthiobutyrate transamination | L-Glutamate + 2-keto-4-methylthiobutyrate → 2-Oxoglutarate + L-Methionine | cytosol | 2.6.1.5, 2.6.1.57 | DY259_RS12935 or gsiC | -
Ornithine transaminase | 2-Oxoglutarate + Ornithine → L-Glutamate + L-Glutamate 5-semialdehyde | cytosol | 2.6.1.13 | DY259_RS19140 or DY259_RS00200 | -
Putrescine Transaminase | 2-Oxoglutarate + Putrescine → 4-Aminobutanal + L-Glutamate | cytosol | 2.6.1.82 | - | -
Aminobutyraldehyde dehydrogenase | 4-Aminobutanal + H2O + Nicotinamide adenine dinucleotide → 4-Aminobutanoate + 2 H+ + Nicotinamide adenine dinucleotide - reduced | cytosol | 1.2.1.3 | DY259_RS00110 | -
Succinylornithine transaminase | 2-Oxoglutarate + N2-Succinyl-L-ornithine → L-Glutamate + N2-Succinyl-L-glutamate 5-semialdehyde | cytosol | 2.6.1.81 | DY259_RS00200 | -
Succinylglutamic semialdehyde dehydrogenase | H2O + Nicotinamide adenine dinucleotide + N2-Succinyl-L-glutamate 5-semialdehyde → 2 H+ + Nicotinamide adenine dinucleotide - reduced + N2-Succinyl-L-glutamate | cytosol | 1.2.1.71 | paaN | -
Succinylglutamate desuccinylase | H2O + N2-Succinyl-L-glutamate → L-Glutamate + Succinate | cytosol | 3.5.1.96 | - | -
Pyrroline-5-carboxylate reductase | 1-Pyrroline-5-carboxylate + 2 H+ + Nicotinamide adenine dinucleotide phosphate - reduced → Nicotinamide adenine dinucleotide phosphate + L-Proline | cytosol | 1.5.1.2 | proC | -
Proline dehydrogenase | Flavin adenine dinucleotide oxidized + L-Proline → 1-Pyrroline-5-carboxylate + Flavin adenine dinucleotide reduced + H+ | cytosol | 1.5.99.8 | putA | -
Succinate-semialdehyde dehydrogenase (NAD) | H2O + Nicotinamide adenine dinucleotide + Succinic semialdehyde → 2 H+ + Nicotinamide adenine dinucleotide - reduced + Succinate | cytosol | 1.2.1.24 | DY259_RS05795 | -
Succinate-semialdehyde dehydrogenase (NADP) | H2O + Nicotinamide adenine dinucleotide phosphate + Succinic semialdehyde → 2 H+ + Nicotinamide adenine dinucleotide phosphate - reduced + Succinate | cytosol | 1.2.1.79 | DY259_RS20450 or DY259_RS05795 | -
Arginine succinyltransferase | L-Arginine + Succinyl-CoA → Coenzyme A + H+ + N2-Succinyl-L-arginine | cytosol | 2.3.1.109 | - | -
Succinylarginine dihydrolase | 2 H+ + 2 H2O + N2-Succinyl-L-arginine → CO2 + 2 Ammonium + N2-Succinyl-L-ornithine | cytosol | 3.5.3.23 | DY259_RS00200 | -
Ornithine cyclodeaminase | Ornithine → Ammonium + L-Proline | cytosol | 4.3.1.12 | DY259_RS18110 or lhpI | -
Aminopeptidase (pro-gly) | H2O + L-Prolinylglycine → Glycine + L-Proline | cytosol | - | pepN or DY259_RS13985 | -
Carbamoyl-phosphate synthase (glutamine-hydrolysing) | 2 ATP + L-Glutamine + H2O + Bicarbonate → 2 ADP + Carbamoyl phosphate + L-Glutamate + 2 H+ + Phosphate | cytosol | 6.3.5.5 | carA or carB or (carA and carB) | -
5-methylthioribose kinase | 5-Methylthio-D-ribose + ATP → ADP + H+ + 5-Methylthio-5-deoxy-D-ribose 1-phosphate | cytosol | 2.7.1.100 | - | -
5-methylthioribose-1-phosphate isomerase | 5-Methylthio-5-deoxy-D-ribose 1-phosphate ⇌ 5-Methylthio-5-deoxy-D-ribulose 1-phosphate | cytosol | 5.3.1.23 | - | -
5-Methylthio-5-deoxy-D-ribulose 1-phosphate dehydratase | 5-Methylthio-5-deoxy-D-ribulose 1-phosphate → H2O + 2,3-diketo-5-methylthio-1-phosphopentane | cytosol | 4.2.1.109 | - | -
2,3-diketo-5-methylthio-1-phosphopentane degradation reaction | H2O + O2 + 2,3-diketo-5-methylthio-1-phosphopentane → Formate + 2 H+ + Phosphate + 2-keto-4-methylthiobutyrate | cytosol | - | - | -